EMBL GEMs Streptomyces tsukubensis F601: Pentose phosphate pathway
Organism: Streptomyces tsukubensis F601
10 reactions and 16 genes.
The model file names no subsystems; reactions are grouped by the subsystem or pathway that their identifiers have in BiGG, VMH, KEGG or MetaCyc, so a group may be only a fragment of its pathway.

1. Glucose 6-phosphate dehydrogenase, EC 1.1.1.49
   D-Glucose 6-phosphate + NADP+ <=> 6-phospho-D-glucono-1,5-lactone + H+ + NADPH  (cytosol)
   Genes: WP_077971361.1

2. 6-phosphogluconolactonase, EC 3.1.1.31
   6-phospho-D-glucono-1,5-lactone + H2O => 6-Phospho-D-gluconate + H+  (cytosol)
   Genes: WP_077971358.1 or WP_077974302.1

3. 6-phosphogluconate dehydratase, EC 4.2.1.12
   6-Phospho-D-gluconate => 2-Dehydro-3-deoxy-D-gluconate 6-phosphate + H2O  (cytosol)

4. 2-dehydro-3-deoxy-phosphogluconate aldolase, EC 4.1.2.55
   2-Dehydro-3-deoxy-D-gluconate 6-phosphate => Glyceraldehyde 3-phosphate + Pyruvate  (cytosol)
   Genes: WP_077969704.1 or WP_077973974.1 or WP_077974485.1

5. Transaldolase, EC 2.2.1.2
   Glyceraldehyde 3-phosphate + Sedoheptulose 7-phosphate <=> D-Erythrose 4-phosphate + D-Fructose 6-phosphate  (cytosol)
   Genes: WP_077971362.1

6. Transketolase, EC 2.2.1.1
   D-Erythrose 4-phosphate + D-Xylulose 5-phosphate <=> D-Fructose 6-phosphate + Glyceraldehyde 3-phosphate  (cytosol)
   Genes: WP_077971363.1 or (WP_077965837.1 and WP_077965839.1) or (WP_077965837.1 and WP_077965928.1)

7. Transketolase, EC 2.2.1.1
   Alpha-D-Ribose 5-phosphate + D-Xylulose 5-phosphate <=> Glyceraldehyde 3-phosphate + Sedoheptulose 7-phosphate  (cytosol)
   Genes: WP_077971363.1 or (WP_077965837.1 and WP_077965839.1) or (WP_077965837.1 and WP_077965928.1)

8. Phosphogluconate dehydrogenase, EC 1.1.1.44
   6-Phospho-D-gluconate + NADP+ => CO2 + NADPH + D-Ribulose 5-phosphate  (cytosol)
   Genes: WP_077968534.1 or WP_077972307.1

9. Ribulose 5-phosphate 3-epimerase, EC 5.1.3.1
   D-Ribulose 5-phosphate <=> D-Xylulose 5-phosphate  (cytosol)
   Genes: WP_077964566.1

10. Ribose-5-phosphate isomerase, EC 5.3.1.6
   Alpha-D-Ribose 5-phosphate <=> D-Ribulose 5-phosphate  (cytosol)
   Genes: WP_077963900.1 or WP_077966931.1